EMBL GEMs Marinifilum fragile JCM 15579: Murein Biosynthesis
Organism: Marinifilum fragile JCM 15579
11 reactions and 6 genes.
The model file names no subsystems; reactions are grouped by the subsystem or pathway that their identifiers have in BiGG, VMH, KEGG or MetaCyc, so a group may be only a fragment of its pathway.

- H2O + Two linked disacharide pentapeptide and tripeptide murein units (uncrosslinked, middle of chain) → D-Alanine + Two linked disacharide tetrapeptide and tripeptide murein units (uncrosslinked, middle of chain) in the periplasm. Murein D,D-carboxypeptidase (murein5p3p) (periplasm) (EC 3.4.16.4), encoded by WP_054714559.1.
- 2 Undecaprenyl-diphospho-N-acetylmuramoyl-(N-acetylglucosamine)-L-ala-D-glu-meso-2,6-diaminopimeloyl-D-ala-D-ala [cytosol] → 2 H+ [cytosol] + 2 Undecaprenyl diphosphate [cytosol] + Two linked disacharide pentapeptide murein units (uncrosslinked, middle of chain) [periplasm]. Murein polymerizing transglycosylase, encoded by WP_054718759.1 or WP_054719909.1 or WP_054721103.1 or WP_083464719.1.
- Two linked disacharide pentapeptide murein units (uncrosslinked, middle of chain) → D-Alanine + Two disacharide linked murein units, pentapeptide crosslinked tetrapeptide (A2pm->D-ala) (middle of chain) in the periplasm. Murein crosslinking transpeptidase 1A:(A2pm->D-ala) (periplasm), encoded by WP_054716864.1 or WP_054719909.1.
- H2O + Two disacharide linked murein units, pentapeptide crosslinked tetrapeptide (A2pm->D-ala) (middle of chain) → D-Alanine + Two disacharide linked murein units, tetrapeptide corsslinked tetrapeptide (A2pm->D-ala) (middle of chain) in the periplasm. Murein D,D-carboxypeptidase (murein5px4p) (periplasm) (EC 3.4.16.4), encoded by WP_054714559.1.
- Two linked disacharide pentapeptide murein units (uncrosslinked, middle of chain) → D-Alanyl-D-alanine + Two disacharide linked murein units, pentapeptide corsslinked tripeptide (A2pm->A2pm) (middle of chain) in the periplasm. Murein crosslinking transpeptidase 1B:(A2pm->A2pm) (periplasm), encoded by WP_054716864.1 or WP_054719909.1.
- H2O + Two disacharide linked murein units, pentapeptide corsslinked tripeptide (A2pm->A2pm) (middle of chain) → D-Alanyl-D-alanine + Two disacharide linked murein units, tripeptide crosslinked tripeptide (A2pm->A2pm) (middle of chain) in the periplasm. Murein L,D-carboxypeptidase (murein5px3p) (periplasm) (EC 3.4.17.13), no gene assigned.
- H2O + Two linked disacharide pentapeptide murein units (uncrosslinked, middle of chain) → D-Alanine + Two linked disacharide pentapeptide and tetrapeptide murein units (uncrosslinked, middle of chain) in the periplasm. Murein D,D-carboxypeptidase (murein5p5p) (periplasm) (EC 3.4.16.4), encoded by WP_054714559.1.
- H2O + Two linked disacharide pentapeptide and tetrapeptide murein units (uncrosslinked, middle of chain) → D-Alanine + Two linked disacharide tetrapeptide murein units (uncrosslinked, middle of chain) in the periplasm. Murein D,D-carboxypeptidase (murein5p4p) (periplasm) (EC 3.4.16.4), encoded by WP_054714559.1.
- Undecaprenyl-diphospho-N-acetylmuramoyl-(N-acetylglucosamine)-L-ala-D-glu-meso-2,6-diaminopimeloyl-D-ala-D-ala [cytosol] + Two linked disacharide pentapeptide murein units (uncrosslinked, middle of chain) [periplasm] → H+ [cytosol] + Undecaprenyl diphosphate [cytosol] + Three linked disacharide pentapeptide murein units (uncrosslinked, middle of chain) [periplasm]. Murein polymerizing transglycosylase 2 (three linked units), encoded by WP_054719909.1 or WP_054721103.1.
- Three linked disacharide pentapeptide murein units (uncrosslinked, middle of chain) → 2 D-Alanine + Three disacharide linked murein units (pentapeptide crosslinked tetrapeptide (A2pm->D-ala) tetrapeptide corsslinked tetrapeptide (A2pm->D-ala)) (middle of chain) in the periplasm. Murein crosslinking transpeptidase 1A:(A2pm->D-ala) (periplasm), encoded by WP_054716864.1 or WP_054719909.1.
- H2O + Three disacharide linked murein units (pentapeptide crosslinked tetrapeptide (A2pm->D-ala) tetrapeptide corsslinked tetrapeptide (A2pm->D-ala)) (middle of chain) → D-Alanine + Three disacharide linked murein units (tetrapeptide crosslinked tetrapeptide (A2pm->D-ala) & tetrapeptide corsslinked tetrapeptide (A2pm->D-ala)) (middle of chain) in the periplasm. Murein D,D-carboxypeptidase (murein5px4px4p) (periplasm) (EC 3.4.16.4), encoded by WP_054714559.1.

Genes: WP_054716864.1, WP_054719909.1, WP_054714559.1, WP_054718759.1, WP_054721103.1, WP_083464719.1